Coenzyme A biosynthesis in Aliidiomarina haloalkalitolerans

Class: Cofactor biosynthesis. Proteins placed by automatic annotation (unreviewed entries).

Sub-pathway: CoA from (R)-pantothenate
Step 1 of 5: pantothenate kinase (EC 2.7.1.33). Genes: coaX (CWE06_10820, A0A432VQ71)
  (R)-pantothenate + ATP = (R)-4'-phosphopantothenate + ADP + H(+) [RHEA:16373]
Step 3 of 5: phosphopantothenoylcysteine decarboxylase (EC 4.1.1.36); phosphopantothenate--cysteine ligase (CTP) (EC 6.3.2.5). Genes: coaBC (CWE06_04685, A0A432VVK8)
  N-[(R)-4-phosphopantothenoyl]-L-cysteine + H(+) = (R)-4'-phosphopantetheine + CO2 [RHEA:16793]
  (R)-4'-phosphopantothenate + L-cysteine + CTP = N-[(R)-4-phosphopantothenoyl]-L-cysteine + CMP + diphosphate + H(+) [RHEA:19397]
Step 4 of 5: pantetheine-phosphate adenylyltransferase (EC 2.7.7.3). Genes: coaD (CWE06_04500, A0A432VVF9)
  (R)-4'-phosphopantetheine + ATP + H(+) = 3'-dephospho-CoA + diphosphate [RHEA:19801]
Step 5 of 5: dephospho-CoA kinase (EC 2.7.1.24). Genes: coaE (CWE06_08175, A0A432VSX6)
  3'-dephospho-CoA + ATP = ADP + CoA + H(+) [RHEA:18245]
